# External stimuli response > temperature > heat response > cytosolic chaperone (Hsp101)

Organism: Triticum aestivum
Source: MapMan bin assignment (PLAZA 5.0)

Genes assigned to this bin (7):
LOC123061932, LOC123063438, LOC123070625, LOC123094044, LOC123182660, LOC542835, LOC542846

Identifier: 26.4.2.3
Parent bin: External stimuli response > temperature > heat response
